Organism: Calamus simplicifolius
Source: MapMan bin assignment (PLAZA 5.0)

Genes assigned to this bin (2):
- CALSI_Maker00015915
- CALSI_Maker00047527

MapMan bin: Cell cycle organisation > mitosis and meiosis > meiotic recombination > meiotic crossover > RTR Holliday junction dissolution complex > non-catalytic component RMI1
Identifier: 13.3.5.5.3.3
Parent bin: Cell cycle organisation > mitosis and meiosis > meiotic recombination > meiotic crossover > RTR Holliday junction dissolution complex
